Transferases: acyltransferases (EC 2.3) in the metabolic network rhea_STRCO of Streptomyces coelicolor (strain ATCC BAA-471 / A3(2) / M145)

- diaminobutyrate acetyltransferase: acetyl-CoA + L-2,4-diaminobutanoate <=> CoA + H(+) + (2S)-4-acetamido-2-aminobutanoate [generic compartment 1]. Genes: SCI39.11. EC 2.3.1.178
- phosphinothricin acetyltransferase: acetyl-CoA + L-phosphinothricin <=> CoA + H(+) + N-acetyl-L-phosphinothricin [generic compartment 1]. Genes: SCE22.20. EC 2.3.1.183
- 1,3,6,8-tetrahydroxynaphthalene synthase: 5 malonyl-CoA + 5 H(+) <=> 5 CoA + 5 CO2 + naphthalene-1,3,6,8-tetrol + H2O [generic compartment 1]. Genes: SCO1206. EC 2.3.1.233
- beta-ketoacyl-[acyl-carrier-protein] synthase III: 3-oxobutanoyl-[ACP] + CoA + CO2 <=> acetyl-CoA + carboxyacetyl-[acyl-carrier protein] [generic compartment 1]. Genes: SC4A7.16 or SCE29.15c or SC3F7.08 or SC4B5.14 or SCP1.233.2. EC 2.3.1.180
- lipoyl(octanoyl) transferase: octanoyl-[ACP] + L-lysyl-[protein] <=> holo-[ACP] + N(6)-octanoyl-L-lysyl-[protein] [generic compartment 1]. Genes: SC5F7.08. EC 2.3.1.181
- N(6)-L-threonylcarbamoyladenine synthase: adenosine(37) in tRNA + L-threonylcarbamoyladenylate <=> N(6)-L-threonylcarbamoyladenosine(37) in tRNA + AMP [generic compartment 1]. Genes: SC6G4.30. EC 2.3.1.234
- protein acetyllysine N-acetyltransferase: N(6)-acetyl-L-lysyl-[protein] + NAD(+) + H2O <=> L-lysyl-[protein] + nicotinamide + 2''-O-acetyl-ADP-D-ribose [generic compartment 1]. Genes: SCF51A.30 or SCO6464. EC 2.3.1.286
- phosphorylated butenolide synthase: a medium-chain 3-oxoacyl-[ACP] + dihydroxyacetone phosphate <=> holo-[ACP] + a 2-oxo-3-(phosphooxy)propyl medium-chain 3-oxoalkanoate [generic compartment 1]. Genes: SCO6266. EC 2.3.1.277
- 2-isopropylmalate synthase: acetyl-CoA + 3-methyl-2-oxobutanoate + H2O <=> CoA + H(+) + (2S)-2-isopropylmalate [generic compartment 1]. Genes: SCC117.01c. EC 2.3.3.13
- phosphate acetyltransferase: acetyl-CoA + phosphate <=> CoA + acetyl phosphate [generic compartment 1]. Genes: SC6A11.01c. EC 2.3.1.8
- 2,3,4,5-tetrahydropyridine-2,6-dicarboxylate N-succinyltransferase: succinyl-CoA + (S)-2,3,4,5-tetrahydrodipicolinate + H2O <=> CoA + (S)-2-succinylamino-6-oxoheptanedioate [generic compartment 1]. Genes: SCI7.34c. EC 2.3.1.117
- mycothiol synthase: acetyl-CoA + 1D-myo-inositol 2-(L-cysteinylamino)-2-deoxy-alpha-D-glucopyranoside <=> CoA + H(+) + mycothiol [generic compartment 1]. Genes: SCD84.18c. EC 2.3.1.189
- glutamate N-acetyltransferase: N-acetyl-L-glutamate + L-ornithine <=> L-glutamate + N(2)-acetyl-L-ornithine [generic compartment 1]. Genes: SCI35.01c. EC 2.3.1.35
- glucosamine-1-phosphate N-acetyltransferase: acetyl-CoA + alpha-D-glucosamine 1-phosphate <=> CoA + N-acetyl-alpha-D-glucosamine 1-phosphate + H(+) [generic compartment 1]. Genes: SCE41.31. EC 2.3.1.157
- (R)-citramalate synthase: acetyl-CoA + pyruvate + H2O <=> CoA + (3R)-citramalate + H(+) [generic compartment 1]. Genes: SC1C2.10. EC 2.3.3.21
- amino-acid N-acetyltransferase: acetyl-CoA + L-glutamate <=> CoA + N-acetyl-L-glutamate + H(+) [generic compartment 1]. Genes: SCI35.01c. EC 2.3.1.1
